S-adenosyl-L-methionine biosynthesis in Tritrichomonas foetus

Class: Amino-acid biosynthesis. Proteins placed by automatic annotation (unreviewed entries).

Sub-pathway: S-adenosyl-L-methionine from L-methionine
Step 1 of 1: methionine adenosyltransferase (EC 2.5.1.6). Genes: metK (TRFO_34715, A0A1J4JJY5), metK (TRFO_32934, A0A1J4JSC0), METK (TRFO_01335, A0A1J4K7M1)
  L-methionine + ATP + H2O = S-adenosyl-L-methionine + phosphate + diphosphate [RHEA:21080]
